Lactose degradation in Faecalibaculum rodentium

Class: Carbohydrate metabolism. Proteins placed by automatic annotation (unreviewed entries).

Sub-pathway: D-galactose 6-phosphate and beta-D-glucose from lactose 6-phosphate
Step 1 of 1: 6-phospho-beta-galactosidase (EC 3.2.1.85). Genes: AALO17_03130 (A0A140DS20)
  a 6-phospho-beta-D-galactoside + H2O = D-galactose 6-phosphate + an alcohol [RHEA:24568]
